Phosphatidylglycerol biosynthesis in Amphritea atlantica

Class: Phospholipid metabolism. Proteins placed by automatic annotation (unreviewed entries).

Sub-pathway: phosphatidylglycerol from CDP-diacylglycerol
Step 2 of 2: phosphatidylglycerophosphatase (EC 3.1.3.27). Genes: SAMN03080615_01076 (A0A1H9EW74)
  a 1,2-diacyl-sn-glycero-3-phospho-(1'-sn-glycero-3'-phosphate) + H2O = a 1,2-diacyl-sn-glycero-3-phospho-(1'-sn-glycerol) + phosphate [RHEA:33751]
